Arginine and proline metabolism - Desulfatibacillum aliphaticivorans
KEGG pathway dal00330
Organism: Desulfatibacillum aliphaticivorans (Prokaryotes > Bacteria > Thermodesulfobacteriota > Desulfatibacillum)
Genes are placed on KEGG's reference pathway by orthology. The organism may not use every step.
Class: Metabolism > Amino acid metabolism

Proline biosynthesis, glutamate => proline (module M00015, complete in this genome):
1. L-Glutamate => L-Glutamyl 5-phosphate. ATP + L-Glutamate <=> ADP + L-Glutamyl 5-phosphate (R00239, EC 2.7.2.11). Catalysed by glutamate 5-kinase: Dalk_4117.
2. L-Glutamyl 5-phosphate => L-Glutamate 5-semialdehyde. L-Glutamate 5-semialdehyde + Orthophosphate + NADP+ <=> L-Glutamyl 5-phosphate + NADPH + H+ (R03313, EC 1.2.1.41). Catalysed by glutamate-5-semialdehyde dehydrogenase: Dalk_4118.
3. L-Glutamate 5-semialdehyde <=> (S)-1-Pyrroline-5-carboxylate. L-Glutamate 5-semialdehyde <=> (S)-1-Pyrroline-5-carboxylate + H2O (R03314). Non-enzymatic.
4. (S)-1-Pyrroline-5-carboxylate <=> L-Proline. L-Proline + NADP+ <=> (S)-1-Pyrroline-5-carboxylate + NADPH + H+ (R01251, EC 1.5.1.2). Catalysed by pyrroline-5-carboxylate reductase: Dalk_3462.

Proline degradation, proline => glutamate (module M00970, complete in this genome):
1. L-Proline => (S)-1-Pyrroline-5-carboxylate. L-Proline + Quinone <=> (S)-1-Pyrroline-5-carboxylate + Hydroquinone (R01253, EC 1.5.5.2). Catalysed by RHH-type transcriptional regulator, proline utilization regulon repressor / proline dehydrogenase / delta 1-pyrroline-5-carboxylate dehydrogenase: Dalk_3943.
2. (S)-1-Pyrroline-5-carboxylate <=> L-Glutamate 5-semialdehyde. L-Glutamate 5-semialdehyde <=> (S)-1-Pyrroline-5-carboxylate + H2O (R03314). Non-enzymatic.
3. L-Glutamate 5-semialdehyde => L-Glutamate. L-Glutamate 5-semialdehyde + NADP+ + H2O <=> L-Glutamate + NADPH + H+ (R13148, EC 1.2.1.88). Catalysed by RHH-type transcriptional regulator, proline utilization regulon repressor / proline dehydrogenase / delta 1-pyrroline-5-carboxylate dehydrogenase: Dalk_3943.

Polyamine biosynthesis, arginine => agmatine => putrescine => spermidine (module M00133, partly present):
1. L-Arginine => Agmatine. L-Arginine <=> Agmatine + CO2 (R00566, EC 4.1.1.19). Catalysed by arginine decarboxylase: Dalk_3766.
2. Agmatine => Putrescine. Reaction R01157. No gene is listed for this step.
3. New starting compound: S-Adenosyl-L-methionine => S-Adenosylmethioninamine. Reaction R00178. No gene is listed for this step.
4. S-Adenosylmethioninamine + Putrescine => Spermidine. S-Adenosylmethioninamine + Putrescine <=> 5'-Methylthioadenosine + Spermidine (R01920, EC 2.5.1.16). Catalysed by spermidine synthase: Dalk_0792.

GABA biosynthesis, eukaryotes, putrescine => GABA (module M00135, partly present):
1. Putrescine => N-Acetylputrescine. Reaction R01156. No gene is listed for this step.
2. N-Acetylputrescine => N4-Acetylaminobutanal. N-Acetylputrescine + H2O + Oxygen <=> N4-Acetylaminobutanal + Ammonia + Hydrogen peroxide (R04025, EC 1.4.3.4). Catalysed by monoamine oxidase: Dalk_2091.
3. N4-Acetylaminobutanal => 4-Acetamidobutanoate. N4-Acetylaminobutanal + NAD+ + H2O <=> 4-Acetamidobutanoate + NADH + H+ (R05050, EC 1.2.1.3). Catalysed by aldehyde dehydrogenase (NAD+): Dalk_3586.
4. 4-Acetamidobutanoate => 4-Aminobutanoate. Reaction R01987. No gene is listed for this step.

Further reactions:
  (S)-1-Pyrroline-5-carboxylate <=> L-Proline. L-Proline + NAD+ <=> (S)-1-Pyrroline-5-carboxylate + NADH + H+ (R01248, EC 1.5.1.2). Catalysed by pyrroline-5-carboxylate reductase: Dalk_3462.
  L-Ornithine => Putrescine. L-Ornithine <=> Putrescine + CO2 (R00670, EC 4.1.1.17). Catalysed by ornithine decarboxylase: Dalk_1504.
  4-Guanidinobutanamide => 4-Guanidinobutanoate. 4-Guanidinobutanamide + H2O <=> 4-Guanidinobutanoate + Ammonia (R03180, EC 3.5.1.4). Catalysed by amidase: Dalk_0731.
  N-Carbamoylputrescine => Putrescine. N-Carbamoylputrescine + H2O <=> Putrescine + CO2 + Ammonia (R01152, EC 3.5.1.53). Catalysed by N-carbamoylputrescine amidase: Dalk_4286.
  4-Aminobutyraldehyde => 4-Aminobutanoate. 4-Aminobutyraldehyde + NADP+ + H2O <=> 4-Aminobutanoate + NADPH + H+ (R01986, EC 1.2.1.3). Catalysed by aldehyde dehydrogenase (NAD+): Dalk_3586.
  4-Aminobutyraldehyde => 4-Aminobutanoate. 4-Aminobutyraldehyde + NAD+ + H2O <=> 4-Aminobutanoate + NADH + H+ (R02549, EC 1.2.1.19, 1.2.1.3). Catalysed by aldehyde dehydrogenase (NAD+): Dalk_3586; aminobutyraldehyde dehydrogenase: Dalk_4031.
  Agmatine => N1-[(S)-3-amino-3-carboxypropyl]agmatine. N1-[(S)-3-amino-3-carboxypropyl]agmatine + NADP+ + H2O <=> Agmatine + L-Aspartate 4-semialdehyde + NADPH + H+ (R13291, EC 1.5.1.55). Catalysed by carboxyaminopropylagmatine dehydrogenase: Dalk_4658.
  N1-[(S)-3-amino-3-carboxypropyl]agmatine => N1-(3-Aminopropyl)agmatine. N1-[(S)-3-amino-3-carboxypropyl]agmatine <=> N1-(3-Aminopropyl)agmatine + CO2 (R13284, EC 4.1.1.127). Catalysed by carboxyaminopropylagmatine decarboxylase: Dalk_4657.
  N1-(3-Aminopropyl)agmatine => Urea + Spermidine. N1-(3-Aminopropyl)agmatine + H2O <=> Spermidine + Urea (R10347, EC 3.5.3.24). Catalysed by N1-aminopropylagmatine ureohydrolase: Dalk_3765.
  L-Glutamate 5-semialdehyde => L-Glutamate. L-Glutamate 5-semialdehyde + NAD+ + H2O <=> L-Glutamate + NADH + H+ (R00245, EC 1.2.1.88). Catalysed by RHH-type transcriptional regulator, proline utilization regulon repressor / proline dehydrogenase / delta 1-pyrroline-5-carboxylate dehydrogenase: Dalk_3943.
  (S)-1-Pyrroline-5-carboxylate => L-Glutamate. (S)-1-Pyrroline-5-carboxylate + NAD+ + 2 H2O <=> L-Glutamate + NADH + H+ (R00707, EC 1.2.1.88). Catalysed by RHH-type transcriptional regulator, proline utilization regulon repressor / proline dehydrogenase / delta 1-pyrroline-5-carboxylate dehydrogenase: Dalk_3943.
  L-1-Pyrroline-3-hydroxy-5-carboxylate => Hydroxyproline. Hydroxyproline + NAD+ <=> L-1-Pyrroline-3-hydroxy-5-carboxylate + NADH + H+ (R03291, EC 1.5.1.2). Catalysed by pyrroline-5-carboxylate reductase: Dalk_3462.
  L-1-Pyrroline-3-hydroxy-5-carboxylate => Hydroxyproline. Hydroxyproline + NADP+ <=> L-1-Pyrroline-3-hydroxy-5-carboxylate + NADPH + H+ (R03293, EC 1.5.1.2). Catalysed by pyrroline-5-carboxylate reductase: Dalk_3462.
  L-4-Hydroxyglutamate semialdehyde => L-erythro-4-Hydroxyglutamate. L-erythro-4-Hydroxyglutamate + NADH + H+ <=> L-4-Hydroxyglutamate semialdehyde + NAD+ + H2O (R05051, EC 1.2.1.88). Catalysed by RHH-type transcriptional regulator, proline utilization regulon repressor / proline dehydrogenase / delta 1-pyrroline-5-carboxylate dehydrogenase: Dalk_3943.
  L-erythro-4-Hydroxyglutamate => (4R)-4-Hydroxy-2-oxoglutarate. L-erythro-4-Hydroxyglutamate + 2-Oxoglutarate <=> (4R)-4-Hydroxy-2-oxoglutarate + L-Glutamate (R05052, EC 2.6.1.1). Catalysed by aspartate aminotransferase: Dalk_3370; aspartate aminotransferase: Dalk_0567.
  L-1-Pyrroline-3-hydroxy-5-carboxylate => L-erythro-4-Hydroxyglutamate. L-1-Pyrroline-3-hydroxy-5-carboxylate + NAD+ + 2 H2O <=> L-erythro-4-Hydroxyglutamate + NADH + H+ (R04444, EC 1.2.1.88). Catalysed by RHH-type transcriptional regulator, proline utilization regulon repressor / proline dehydrogenase / delta 1-pyrroline-5-carboxylate dehydrogenase: Dalk_3943.
  L-1-Pyrroline-3-hydroxy-5-carboxylate => L-erythro-4-Hydroxyglutamate. L-1-Pyrroline-3-hydroxy-5-carboxylate + NADP+ + 2 H2O <=> L-erythro-4-Hydroxyglutamate + NADPH + H+ (R04445, EC 1.2.1.88). Catalysed by RHH-type transcriptional regulator, proline utilization regulon repressor / proline dehydrogenase / delta 1-pyrroline-5-carboxylate dehydrogenase: Dalk_3943.

Modules complete in this genome:
  Proline biosynthesis, glutamate => proline (M00015)
  Proline degradation, proline => glutamate (M00970)
